DTDP-L-rhamnose biosynthesis in Marinobacter salsuginis

Class: Carbohydrate biosynthesis. Proteins placed by automatic annotation (unreviewed entries).

Member: dTDP-4-dehydrorhamnose 3,5-epimerase (EC 5.1.3.13). Genes: MS5N3_01980 (A0A5M3PIP0)
  dTDP-4-dehydro-6-deoxy-alpha-D-glucose = dTDP-4-dehydro-beta-L-rhamnose [RHEA:16969]
Member: dTDP-4-dehydrorhamnose reductase (EC 1.1.1.133). Genes: MS5N3_27420 (A0A5M3PR79)
  dTDP-beta-L-rhamnose + NADP(+) = dTDP-4-dehydro-beta-L-rhamnose + NADPH + H(+) [RHEA:21796]
